Organism: Micromonas commoda
Source: MapMan bin assignment (PLAZA 5.0)

Genes assigned to this bin (1):
- MCO11G510

MapMan bin: Protein biosynthesis > ribosome biogenesis > large ribosomal subunit (LSU) > LSU proteome > component RPL14
Identifier: 17.1.2.1.15
Parent bin: Protein biosynthesis > ribosome biogenesis > large ribosomal subunit (LSU) > LSU proteome
